L-proline biosynthesis in Anaerosporobacter mobilis DSM 15930

Class: Amino-acid biosynthesis. Proteins placed by automatic annotation (unreviewed entries).

Sub-pathway: L-glutamate 5-semialdehyde from L-glutamate
Step 1 of 2: glutamate 5-kinase (EC 2.7.2.11). Genes: proB (SAMN02746066_01138, A0A1M7GW61)
  L-glutamate + ATP = L-glutamyl 5-phosphate + ADP [RHEA:14877]
Step 2 of 2: glutamate-5-semialdehyde dehydrogenase (EC 1.2.1.41). Genes: proA (SAMN02746066_01135, A0A1M7GUY8)
  L-glutamate 5-semialdehyde + phosphate + NADP(+) = L-glutamyl 5-phosphate + NADPH + H(+) [RHEA:19541]

Sub-pathway: L-proline from L-glutamate 5-semialdehyde
Step 1 of 1: pyrroline-5-carboxylate reductase (EC 1.5.1.2). Genes: proC (SAMN02746066_03663, A0A1M7M9Z7)
  L-proline + NAD(+) = (S)-1-pyrroline-5-carboxylate + NADH + 2 H(+) [RHEA:14105]
  L-proline + NADP(+) = (S)-1-pyrroline-5-carboxylate + NADPH + 2 H(+) [RHEA:14109]
